Polypeptide chain elongation in Actinoplanes derwentensis

Class: Protein biosynthesis. Proteins placed by automatic annotation (unreviewed entries).

Other members. Genes: efp (SAMN04489716_8869, A0A1H2DBK5)
